Malonyl-CoA biosynthesis in Acromyrmex insinuator

Class: Lipid metabolism. Proteins placed by automatic annotation (unreviewed entries).

Sub-pathway: malonyl-CoA from acetyl-CoA
Step 1 of 1: biotin carboxylase (EC 6.3.4.14); acetyl-CoA carboxylase (EC 6.4.1.2). Genes: Acac (G6Z75_0002110, A0A836FBR3)
  N(6)-biotinyl-L-lysyl-[protein] + hydrogencarbonate + ATP = N(6)-carboxybiotinyl-L-lysyl-[protein] + ADP + phosphate + H(+) [RHEA:13501]
  hydrogencarbonate + acetyl-CoA + ATP = malonyl-CoA + ADP + phosphate + H(+) [RHEA:11308]
